5-methoxycarbonylmethyl-2-thiouridine-tRNA biosynthesis in Penicillium nalgiovense

Class: tRNA modification. Proteins placed by automatic annotation (unreviewed entries).

Member: molybdopterin synthase sulfurtransferase (EC 2.8.1.11); molybdopterin-synthase adenylyltransferase (EC 2.7.7.80). Genes: uba4 (PENNAL_c0023G03442, A0A1V6YEI4)
  [molybdopterin-synthase sulfur-carrier protein]-C-terminal Gly-Gly-AMP + S-sulfanyl-L-cysteinyl-[cysteine desulfurase] + AH2 = [molybdopterin-synthase sulfur-carrier protein]-C-terminal-Gly-aminoethanethioate + L-cysteinyl-[cysteine desulfurase] + A + AMP + 2 H(+) [RHEA:48612]
  [molybdopterin-synthase sulfur-carrier protein]-C-terminal Gly-Gly + ATP + H(+) = [molybdopterin-synthase sulfur-carrier protein]-C-terminal Gly-Gly-AMP + diphosphate [RHEA:43616]
Member: tRNA carboxymethyluridine synthase (EC 2.3.1.311). Genes: PENNAL_c0019G03081 (A0A1V6YK09)
  uridine(34) in tRNA + acetyl-CoA + S-adenosyl-L-methionine + H2O = 5-(carboxymethyl)uridine(34) in tRNA + 5'-deoxyadenosine + L-methionine + CoA + 2 H(+) [RHEA:61020]
Other members. Genes: NCS2 (PENNAL_c0034G08088, A0A1V6Y6U2), NCS6 (PENNAL_c0020G12011, A0A1V6YIA3), PENNAL_c0011G08003 (A0A1V6YU64), PENNAL_c0008G02372 (A0A1V6YWQ1), URM1 (PENNAL_c0006G10203, A0A1V6Z0A3), PENNAL_c0006G00210 (A0A1V6Z0B4), PENNAL_c0006G02446 (A0A1V6Z0C9), PENNAL_c0004G08909 (A0A1V6Z3G1)
